Organism: Bos taurus

Inferred computationally, by protein orthology, from the curated human pathway; names of forms and residue numbers follow that pathway's proteins.

Steps in order:

Step 1: Spontaneous hydrolysis of C3 thioester
Complement factor 3 + H2O -> C3(H2O)
Location: extracellular region
Where:
  Complement factor 3 = complex of C3 alpha chain, C3(23-667)
  C3 alpha chain: with S-(L-isoglutamyl)-L-cysteine at 1010
  C3(H2O) = complex of dNQ-C3(672-1663), C3(23-667)
  dNQ-C3(672-1663): with deamidated L-glutamine at 1013
Evidence (PubMed): 6934510, 6586103, 6903192, 6912277
Followed by: step 2

Step 2: Factor B binds to C3(H2O)
C3(H2O) + CFB(26-764) -> C3(H2O):CFB
Location: extracellular region
Where:
  C3(H2O):CFB = complex of C3(H2O), CFB(26-764)
Evidence (PubMed): 279011
Followed by: step 3

Step 3: Factor D cleaves C3(H2O)-bound Factor B
C3(H2O):CFB -> C3(H2O):Bb + CFB(26-259)
Location: extracellular region
Catalysed by: Complement factor D, serine-type endopeptidase activity (EC 3.4.21.-)
Where:
  C3(H2O):Bb = complex of C3(H2O), CFB(260-764)
  Complement factor D = any of CFD, GZMM
Evidence (PubMed): 458145, 809512, 82604, 279011
Followed by: step 4
Leads on, in another pathway, to: CD55 (DAF) binds C3bBb, C4bC2a; Factor H binds to C3bBb

Step 4: C3(H2O):Factor Bb cleaves C3 to C3b and C3a
Complement factor 3 -> C3b + C3(672-748)
Location: extracellular region
Catalysed by: C3(H2O):Bb, serine-type endopeptidase activity (active unit: CFB(260-764)) (EC 3.4.21.-)
Where:
  C3b = complex of C3(749-1663), C3(23-667)
Evidence (PubMed): 3052276
Followed by: step 5

Step 5: C3b binds to cell surface
C3b [extracellular region] + Cell surface [plasma membrane] -> Cell surface:C3b [plasma membrane]
Where:
  Cell surface:C3b = complex of C3b, Cell surface
Evidence (PubMed): 268620, 9914899
Followed by: step 6
Leads on, in another pathway, to: Factor H binds to membrane-associated C3b

Step 6: Factor B binds to surface-associated C3b
Cell surface:C3b [plasma membrane] + CFB(26-764) [extracellular region] -> Cell surface:C3b:CFB [plasma membrane]
Where:
  Cell surface:C3b:CFB = complex of Cell surface:C3b, CFB(26-764)
Evidence (PubMed): 3052276, 279011
Followed by: step 7

Step 7: Factor D cleaves C3b-bound Factor B
Cell surface:C3b:CFB [plasma membrane] -> Cell surface:C3b:Bb [plasma membrane] + CFB(26-259) [extracellular region]
Catalysed by: Complement factor D [extracellular region], serine-type endopeptidase activity (EC 3.4.21.-)
Where:
  Cell surface:C3b:Bb = complex of C3b, Cell surface, CFB(260-764)
Evidence (PubMed): 458145, 3052276, 279011
Followed by: step 8
Leads on, in another pathway, to: CD55 (DAF) binds C3bBb, C4bC2a; Factor H binds to C3bBb

Step 8: Properdin stabilizes C3b:Bb bound to cell surfaces
Cell surface:C3b:Bb [plasma membrane] + Properdin oligomer [extracellular region] -> Cell surface:C3b:Bb:Properdin [plasma membrane]
Where:
  Cell surface:C3b:Bb:Properdin = complex of C3b, Cell surface, Properdin oligomer, CFB(260-764)
Evidence (PubMed): 978134, 6707020, 3421908, 23901101, 16301317
Followed by: step 9
Leads on, in another pathway, to: Cleavage of C3 by C3 convertases; C3 convertases spontaneously dissociate

Step 9: Formation of alternative pathway C5 convertase
Cell surface:C3b:Bb:Properdin [plasma membrane] + Complement factor 3 [extracellular region] -> C3b:Bb:C3b:Properdin [plasma membrane] + C3(672-748) [extracellular region]
Catalysed by: Cell surface:C3b:Bb:Properdin [plasma membrane], serine-type endopeptidase activity (EC 3.4.21.-)
Where:
  C3b:Bb:C3b:Properdin = complex of C3b, Cell surface:C3b:Bb:Properdin
Evidence (PubMed): 978134, 950465, 16301317
Leads on, in another pathway, to: Cleavage of C3 by C3 convertases; C3 convertases spontaneously dissociate; Activation of C5

Genes (4): C3, CFB, CFD, GZMM

These steps make up the pathway: Alternative complement activation
Reactome R-BTA-173736; GO: complement activation, alternative pathway (GO:0006957)

Part of: Initial triggering of complement

Evidence (PubMed): 162484